Pyruvate oxidation in Salmonella enterica sub enterica serovar Typhimurium LT2

Genome GCF_000006945.2 (Gammaproteobacteria); 7 of 10 orthologous groups present.

- AceF, Pyruvate/2-oxoglutarate dehydrogenase complex, dihydrolipoamide acyltransferase (E2) component (COG0508; EC 2.3.1.12): STM0153 (NP_459158.2, 629 aa), STM0737 (NP_459722.1, 402 aa)
  N(6)-[(R)-dihydrolipoyl]-L-lysyl-[protein] + acetyl-CoA = N(6)-[(R)-S(8)-acetyldihydrolipoyl]-L-lysyl-[protein] + CoA
- PorA, Pyruvate:ferredoxin oxidoreductase or related 2-oxoacid:ferredoxin oxidoreductase, alpha subunit (COG0674; EC 1.2.7.1): STM1651 (NP_460610.1, 1174 aa)
  2 oxidized [2Fe-2S]-[ferredoxin] + pyruvate + CoA = 2 reduced [2Fe-2S]-[ferredoxin] + acetyl-CoA + CO2 + H(+)
- PorB, Pyruvate:ferredoxin oxidoreductase or related 2-oxoacid:ferredoxin oxidoreductase, beta subunit (COG1013; EC 1.2.7.1): STM1651 (NP_460610.1, 1174 aa)
  2 oxidized [2Fe-2S]-[ferredoxin] + pyruvate + CoA = 2 reduced [2Fe-2S]-[ferredoxin] + acetyl-CoA + CO2 + H(+)
- PorG, Pyruvate:ferredoxin oxidoreductase or related 2-oxoacid:ferredoxin oxidoreductase, gamma subunit (COG1014; EC 1.2.7.1): STM1651 (NP_460610.1, 1174 aa)
  2 oxidized [2Fe-2S]-[ferredoxin] + pyruvate + CoA = 2 reduced [2Fe-2S]-[ferredoxin] + acetyl-CoA + CO2 + H(+)
- PflD, Pyruvate-formate lyase (COG1882; EC 2.3.1.54): STM0843 (NP_459820.1, 810 aa), STM0973 (NP_459948.1, 760 aa), STM3241 (NP_462155.1, 764 aa), STM4114 (NP_462994.1, 765 aa)
  formate + acetyl-CoA = pyruvate + CoA
- AceE, Pyruvate dehydrogenase complex, dehydrogenase (E1) component (COG2609; EC 1.2.4.1): STM0152 (NP_459157.1, 887 aa)
  N(6)-[(R)-lipoyl]-L-lysyl-[protein] + pyruvate + H(+) = N(6)-[(R)-S(8)-acetyldihydrolipoyl]-L-lysyl-[protein] + CO2
- PDC1, TPP-dependent 2-oxoacid decarboxylase, includes indolepyruvate decarboxylase (COG3961; EC 4.1.1.1): STM2405 (NP_461346.1, 550 aa)
  a 2-oxocarboxylate + H(+) = an aldehyde + CO2
Not found in this genome: AcoB (COG0022), AcoA (COG1071), PorD (COG1144)
